Organism: Oryza sativa ssp. japonica
Source: MapMan bin assignment (PLAZA 5.0)

Component (1):
- LOC4325393 (DNA mismatch repair protein MLH1)

Component (1):
- LOC4329835 (DNA mismatch repair protein PMS1)

MapMan bin: DNA damage response > mismatch repair (MMR) > MLH1-PMS1 heterodimer
Identifier: 14.7.2
Parent bin: DNA damage response > mismatch repair (MMR)
Child terms with annotated genes: DNA damage response > mismatch repair (MMR) > MLH1-PMS1 heterodimer > component MLH1 (1); DNA damage response > mismatch repair (MMR) > MLH1-PMS1 heterodimer > component PMS1 (1)
